MapMan bin: Cell division > DNA replication > initiation > MCM8-9 auxiliary complex > component MCM8
Species: Manihot esculenta
Database: MapMan bin assignment (MapMan store resource 540)
Identifier: 13.1.2.2.1
Parent bin: Cell division > DNA replication > initiation > MCM8-9 auxiliary complex

Genes assigned to this bin (1):
- LOC110621069 (probable DNA helicase MCM8)
